# Cornified envelope formation - Encephalitozoon hellem
KEGG pathway ehe04382
Organism: Encephalitozoon hellem (Eukaryotes > Fungi > Fungi incertae sedis > Microsporidia)
Projected from a reference pathway through KEGG orthologs, so not all of it need apply to this organism.
Class: Organismal Systems > Development and regeneration

Genes:
- EHEL_020770: aminotransferase [K00654; EC 2.3.1.50]
- EHEL_050810: serine palmitoyltransferase [K00654; EC 2.3.1.50]
- EHEL_110950: hypothetical protein [K04708; EC 1.1.1.102]
- EHEL_040600: PP2A-like phosphoprotein phosphatase [K04382; EC 3.1.3.16]
- EHEL_091170: hypothetical protein [K03456]
- EHEL_050890: serine/threonine protein phosphatase 2A-like protein [K04354]
- EHEL_040140: protein phosphatase 2A [K11584]
